Organism: Peteryoungia glycinendophytica. Proteins placed by automatic annotation (unreviewed entries).

Sub-pathway: xanthine from guanine
Step 1 of 1: guanine deaminase (EC 3.5.4.3). Genes: guaD (FJQ55_13395, A0A504USV2)
  guanine + H2O + H(+) = xanthine + NH4(+) [RHEA:14665]

Pathway: guanine degradation (purine metabolism) in Peteryoungia glycinendophytica.
